Pyridoxine 5'-phosphate biosynthesis in Mycobacterium shimoidei

Class: Cofactor biosynthesis. Proteins placed by automatic annotation (unreviewed entries).

Sub-pathway: pyridoxine 5'-phosphate from D-erythrose 4-phosphate
Step 3 of 5: phosphoserine transaminase (EC 2.6.1.52). Genes: serC (MSP7336_02030, A0A1E3TFE3)
  4-(phosphooxy)-L-threonine + 2-oxoglutarate = (R)-3-hydroxy-2-oxo-4-phosphooxybutanoate + L-glutamate [RHEA:16573]
  O-phospho-L-serine + 2-oxoglutarate = 3-phosphooxypyruvate + L-glutamate [RHEA:14329]
